# Redox homeostasis > ascorbate-based redox regulation > ascorbate metabolism > L-galactose biosynthesis pathway

Organism: Cucumis sativus
Source: MapMan bin assignment (MapMan store resource 536)

Redox homeostasis > ascorbate-based redox regulation > ascorbate metabolism > L-galactose biosynthesis pathway > phosphomannose isomerase (PMI) (2):
csav3_5g004970 csav3_3g020950

Redox homeostasis > ascorbate-based redox regulation > ascorbate metabolism > L-galactose biosynthesis pathway > phosphomannomutase (PMM) (1):
csav3_5g014110

Redox homeostasis > ascorbate-based redox regulation > ascorbate metabolism > L-galactose biosynthesis pathway > GDP-D-mannose pyrophosphorylase (VTC1) (1):
- csav3_6g001370

Redox homeostasis > ascorbate-based redox regulation > ascorbate metabolism > L-galactose biosynthesis pathway > GDP-D-mannose-epimerase (GME) (1):
csav3_2g004170

Redox homeostasis > ascorbate-based redox regulation > ascorbate metabolism > L-galactose biosynthesis pathway > GDP-L-galactose phosphorylase (VTC2/5) (1):
- csav3_7g022020

Redox homeostasis > ascorbate-based redox regulation > ascorbate metabolism > L-galactose biosynthesis pathway > L-galactose-1-phosphate phosphatase (VTC4) (2):
csav3_1g017100, csav3_6g048460

Redox homeostasis > ascorbate-based redox regulation > ascorbate metabolism > L-galactose biosynthesis pathway > L-galactose dehydrogenase (GalDH) (1):
csav3_7g007220

Redox homeostasis > ascorbate-based redox regulation > ascorbate metabolism > L-galactose biosynthesis pathway > L-galactono-1,4-lactone dehydrogenase (GLDH) (2):
- csav3_4g022170
- csav3_ung143090

Identifier: 10.5.8.1
Parent bin: Redox homeostasis > ascorbate-based redox regulation > ascorbate metabolism
Child terms with annotated genes: Redox homeostasis > ascorbate-based redox regulation > ascorbate metabolism > L-galactose biosynthesis pathway > phosphomannose isomerase (PMI) (2); Redox homeostasis > ascorbate-based redox regulation > ascorbate metabolism > L-galactose biosynthesis pathway > phosphomannomutase (PMM) (1); Redox homeostasis > ascorbate-based redox regulation > ascorbate metabolism > L-galactose biosynthesis pathway > GDP-D-mannose pyrophosphorylase (VTC1) (1); Redox homeostasis > ascorbate-based redox regulation > ascorbate metabolism > L-galactose biosynthesis pathway > GDP-D-mannose-epimerase (GME) (1); Redox homeostasis > ascorbate-based redox regulation > ascorbate metabolism > L-galactose biosynthesis pathway > GDP-L-galactose phosphorylase (VTC2/5) (1); Redox homeostasis > ascorbate-based redox regulation > ascorbate metabolism > L-galactose biosynthesis pathway > L-galactose-1-phosphate phosphatase (VTC4) (2); Redox homeostasis > ascorbate-based redox regulation > ascorbate metabolism > L-galactose biosynthesis pathway > L-galactose dehydrogenase (GalDH) (1); Redox homeostasis > ascorbate-based redox regulation > ascorbate metabolism > L-galactose biosynthesis pathway > L-galactono-1,4-lactone dehydrogenase (GLDH) (2)
